Stenotrophomonas maltophilia PEG-305
====================================

Carbohydrate-active enzymes of this genome, by CAZy family (locus or protein name [GenBank protein]).
Taxonomy ID: 40324
Lineage: cellular organisms; Bacteria; Pseudomonadati; Pseudomonadota; Gammaproteobacteria; Lysobacterales; Lysobacteraceae; Stenotrophomonas; group; Stenotrophomonas maltophilia
Glycoside Hydrolases (GH) in 46 proteins; GlycosylTransferases (GT) in 33 proteins; Polysaccharide Lyases (PL) in 1 proteins; Carbohydrate Esterases (CE) in 6 proteins; Auxiliary Activitys (AA) in 2 proteins; Carbohydrate-Binding Modules (CBM) in 18 proteins

GH2 (1): FEO90_09460 [QGL96990.1]
GH3 (5): FEO90_01785 [QGL95581.1]; FEO90_10775 [QGL97235.1]; FEO90_10750 [QGL97231.1]; FEO90_15015 (NagZ) [QGL98021.1]; FEO90_12310 [QGL97523.1]
GH13 (4): FEO90_11625 (TreY) [QGL97394.1]; FEO90_11090 [QGL97292.1]; FEO90_05275 [QGL96227.1]; FEO90_05300 [QGL96230.1]
GH15 (1): FEO90_15985 [QGL98206.1]
GH18 (1): FEO90_14220 [QGL97877.1]
GH19 (2): FEO90_13085 [QGL97660.1]; FEO90_12665 [QGL97585.1]
GH20 (1): FEO90_17330 [QGL98460.1]
GH23 (3): FEO90_07400 [QGL96613.1]; FEO90_02125 [QGL95641.1]; FEO90_17240 [QGL98443.1]
GH23+CBM50 (2): FEO90_14495 [QGL97927.1]; FEO90_04380 [QGL96061.1]
GH31+CBM32+CBM51 (1): FEO90_19350 [QGL98835.1]
GH43 (1): FEO90_10740 [QGL97229.1]
GH43+CBM91 (2): FEO90_00185 [QGL95288.1]; FEO90_10755 [QGL99145.1]
GH67 (1): FEO90_10765 [QGL97233.1]
GH73 (1): FEO90_10000 (FlgJ) [QGL97094.1]
GH77 (1): FEO90_11630 [QGL97395.1]
GH92 (3): FEO90_11385 [QGL97349.1]; FEO90_09435 [QGL96985.1]; FEO90_16950 [QGL98390.1]
GH97 (1): FEO90_05285 [QGL99091.1]
GH102 (1): FEO90_00635 [QGL95374.1]
GH103 (2): FEO90_17435 (MltB) [QGL98479.1]; FEO90_20325 [QGL99216.1]
GH104 (1): FEO90_04700 [QGL96117.1]
GH109 (1): FEO90_19340 [QGL98833.1]
GH144 (1): FEO90_13635 [QGL97770.1]
GH186 (1): FEO90_00285 [QGL95307.1]
GHnc (3): FEO90_12750 [QGL97596.1]; FEO90_17430 [QGL98478.1]; FEO90_04565 (MltG) [QGL96093.1]
GT1 (1): FEO90_20025 [QGL98963.1]
GT2 (11): FEO90_02565 [QGL95725.1]; FEO90_18035 [QGL98589.1]; FEO90_10685 [QGL97219.1]; FEO90_02560 [QGL95724.1]; FEO90_15470 [QGL98108.1]; FEO90_17865 (MdoH) [QGL98563.1]; FEO90_19880 [QGL98936.1]; FEO90_13805 (PgaC) [QGL97801.1]; FEO90_20075 [QGL98972.1]; FEO90_02555 [QGL95723.1]; FEO90_02855 [QGL95782.1]
GT2+GTnc (1): FEO90_15675 [QGL98146.1]
GT4 (3): FEO90_14375 [QGL97903.1]; FEO90_16940 [QGL98388.1]; FEO90_04215 [QGL96039.1]
GT5 (1): FEO90_11645 (GlgA) [QGL97398.1]
GT19 (1): FEO90_06855 [QGL96513.1]
GT20 (1): FEO90_15990 (OtsA) [QGL98207.1]
GT28 (1): FEO90_03155 (MurG) [QGL95839.1]
GT30 (1): FEO90_16920 [QGL98384.1]
GT41 (1): FEO90_03700 [QGL95944.1]
GT51 (4): FEO90_15670 (MrcB) [QGL98145.1]; FEO90_16400 [QGL98287.1]; FEO90_15290 (PbpC) [QGL98073.1]; FEO90_15475 (MtgA) [QGL98109.1]
GT119 (3): FEO90_03150 (FtsW) [QGL95838.1]; FEO90_17445 (RodA) [QGL98481.1]; FEO90_17440 (RodA) [QGL98480.1]
GT121 (2): FEO90_18040 [QGL99202.1]; FEO90_16935 [QGL98387.1]
GTnc (1): FEO90_02850 [QGL95781.1]
PL5 (1): FEO90_06770 [QGL96497.1]
CE4+GHnc (1): FEO90_13800 (PgaB) [QGL97800.1]
CE9 (2): FEO90_19375 [QGL98840.1]; FEO90_17300 (NagA) [QGL98454.1]
CE11 (1): FEO90_03185 [QGL95845.1]
CE12 (1): FEO90_00205 [QGL95292.1]
CE20 (1): FEO90_10760 [QGL97232.1]
AA10+CBM73 (2): FEO90_19670 [QGL98895.1]; FEO90_19675 [QGL98896.1]
CBM12+GH18 (1): FEO90_02775 [QGL95766.1]
CBM32 (2): FEO90_09145 [QGL96931.1]; FEO90_13615 [QGL97766.1]
CBM48+GH13 (2): FEO90_11615 (GlgX) [QGL97392.1]; FEO90_11635 (TreZ) [QGL97396.1]
CBM50 (4): FEO90_18065 [QGL98594.1]; FEO90_07910 [QGL96700.1]; FEO90_14760 [QGL99170.1]; FEO90_18495 [QGL98678.1]
CBMnc+GH13 (1): FEO90_11640 [QGL97397.1]